MapMan bin: Vesicle trafficking > post-Golgi trafficking > clathrin coated vesicle (CCV) machinery > AP-3 cargo adaptor complex > small subunit sigma (AP3S)
Species: Capsicum annuum
Database: MapMan bin assignment (PLAZA 5.0)
Identifier: 22.3.1.4.4
Parent bin: Vesicle trafficking > post-Golgi trafficking > clathrin coated vesicle (CCV) machinery > AP-3 cargo adaptor complex

Genes assigned to this bin (2):
- CAN.G1412.9
- CAN.G358.92
